Taurine biosynthesis in Equus caballus

Class: Organosulfur biosynthesis. Proteins placed by automatic annotation (unreviewed entries).

Sub-pathway: hypotaurine from L-cysteine
Step 1 of 2: cysteine dioxygenase (EC 1.13.11.20). Genes: CDO1 (F6S9X1)
  L-cysteine + O2 = 3-sulfino-L-alanine + H(+) [RHEA:20441]
